Organism: Oryza sativa Japonica Group
Source: MapMan bin assignment (MapMan store resource 541)

Genes assigned to this bin (1):
- LOC4348695 (E3 ubiquitin ligase PQT3-like)

MapMan bin: RNA processing > RNA modification > mRNA polyadenylation > Cleavage and Polyadenylation Specificity Factor (CPSF) complex > ubiquitin ligase component PQT3/MPE1
Identifier: 16.2.2.2.8
Parent bin: RNA processing > RNA modification > mRNA polyadenylation > Cleavage and Polyadenylation Specificity Factor (CPSF) complex
